Lysine metabolism in Brachyspira aalborgi PC4226IV
Subsystem of AGORA2 Brachyspira aalborgi PC4226IV, a genome-scale metabolic model of Brachyspira aalborgi PC4226IV, version 2.01. It holds 5 reactions and 5 genes.

reaction | equation | compartment | EC | gene rule | PMID
ACEDIPIT: Acetyl-L,L-diaminopimelate aminotransferase | 2-Oxoglutarate + N6-Acetyl-LL-2,6-diaminoheptanedioate <-> N Acetyl L 2 amino 6 oxopimelate + L-glutamate | cytosol | 2.6.1.- | Brachyspira_aalborgi_PC4226IV__.RAST.CDS.541 | -
DAPDAi: N-acetyl-L,L-diaminopimelate deacetylase irreversible | H2O + N6-Acetyl-LL-2,6-diaminoheptanedioate -> LL-2,6-Diaminoheptanedioate + Acetate | cytosol | - | Brachyspira_aalborgi_PC4226IV__.RAST.CDS.1024 or Brachyspira_aalborgi_PC4226IV__.RAST.CDS.478 | -
DAPE: diaminopimelate epimerase | LL-2,6-Diaminoheptanedioate <-> meso-2,6-Diaminoheptanedioate | cytosol | 5.1.1.7 | Brachyspira_aalborgi_PC4226IV__.RAST.CDS.2137 | -
DAPDC: diaminopimelate decarboxylase | meso-2,6-Diaminoheptanedioate + H+ -> CO2 + L-lysine | cytosol | 4.1.1.20 | Brachyspira_aalborgi_PC4226IV__.RAST.CDS.1444 | -
L2A6ODs: L-2-Amino-6-oxopimelate conversion to 2,3,4,5-Tetrahydrodipicolinate (spontaneous) | L-2-Amino-6-oxopimelate -> H2O + H+ + 2,3,4,5-Tetrahydrodipicolinate | cytosol | - | - | -